Organism: Marchantia polymorpha
Source: MapMan bin assignment (MapMan store resource 538)

Genes assigned to this bin (1):
- mapoly0021s0070

MapMan bin: Protein homeostasis > ubiquitin-proteasome system > 26S proteasome > 20S core particle > assembly > PAC3-PAC4 assembly chaperone dimer > component PAC4
Identifier: 19.2.5.1.3.2.2
Parent bin: Protein homeostasis > ubiquitin-proteasome system > 26S proteasome > 20S core particle > assembly > PAC3-PAC4 assembly chaperone dimer
